Organism: Sporofaciens musculi. Proteins placed by automatic annotation (unreviewed entries).

Sub-pathway: AMP from ADP
Step 1 of 1: adenylate kinase (EC 2.7.4.3). Genes: adk (GN277_06085, A0A7X3MEK9)
  AMP + ATP = 2 ADP [RHEA:12973]

Sub-pathway: AMP from adenine
Step 1 of 1: adenine phosphoribosyltransferase (EC 2.4.2.7). Genes: apt (GN277_09535, A0A7X3MFT2)
  AMP + diphosphate = 5-phospho-alpha-D-ribose 1-diphosphate + adenine [RHEA:16609]

Pathway: AMP biosynthesis via salvage pathway (purine metabolism) in Sporofaciens musculi.
